CTP biosynthesis via salvage pathway in Youngiibacter fragilis 232.1

Class: Pyrimidine metabolism. Proteins placed by automatic annotation (unreviewed entries).

Sub-pathway: CTP from cytidine
Step 1 of 3: uridine/cytidine kinase (EC 2.7.1.48). Genes: udk (T472_0218710, V7I1H7)
  uridine + ATP = UMP + ADP + H(+) [RHEA:16825]
  cytidine + ATP = CMP + ADP + H(+) [RHEA:24674]
